PlantSEED subsystem: UDP-L-arabinose biosynthesis

Organism: Populus trichocarpa. PlantSEED functional roles with their genes and reactions; genes were assigned by protein similarity to curated Arabidopsis enzymes.

UDP-arabinose 4-epimerase (EC 5.1.3.5)
  genes: Potri.001G459700, Potri.011G156100
  UDP-L-arabinose <=> UDP-xylose
UDP-sugar pyrophosphorylase (EC 2.7.7.64)
  genes: Potri.001G159700, Potri.002G077400, Potri.003G074700
  UTP + H+ + beta-L-Arabinose 1-phosphate <=> PPi + UDP-L-ARABINOSE
  PPi + UDPgalacturonate <=> UTP + H+ + D-Galacturonate 1-phosphate
  UTP + H+ + 1-Phospho-alpha-D-glucuronate <=> PPi + UDPglucuronate
L-arabinokinase (EC 2.7.1.46)
  genes: Potri.018G003100, Potri.018G145700
  ATP + alpha-L-Arabinose <=> ADP + H+ + beta-L-Arabinose 1-phosphate

Class: Carbohydrates

MetaCyc pathways covered: UDP-β-L-arabinose biosynthesis I (from UDP-α-D-xylose); UDP-β-L-arabinose biosynthesis II (from β-L-arabinose)